Tropane, piperidine and pyridine alkaloid biosynthesis in Pectobacterium wasabiae (strain WPP163)
Subsystem of Path2Models BMID000000141064, a genome-scale metabolic model of Pectobacterium wasabiae (strain WPP163). It holds 2 reactions and 4 genes.
The model assigns no subsystems; reactions are grouped by the KEGG pathway of their KEGG reaction, so a group may be only a fragment of its pathway. Arrows are two-way because the pipeline did not curate directions.

reaction | equation | compartment | EC | gene rule | PMID
L-Phenylalanine:2-oxoglutarate aminotransferase | 2-oxoglutarate + L-phenylalanine ⇌ keto-phenylpyruvate + L-glutamate | intracellular | 2.6.1.1, 2.6.1.24, 2.6.1.42, 2.6.1.5, 2.6.1.57, 2.6.1.58, 2.6.1.60, 2.6.1.7, 2.6.1.9 | Pecwa_3642 or Pecwa_2010 or Pecwa_2352 or Pecwa_2055 | -
L-phenylalanine:pyruvate aminotransferase | pyruvate + L-phenylalanine ⇌ keto-phenylpyruvate + L-alanine zwitterion | intracellular | 2.6.1.58 | Pecwa_2010 or Pecwa_2055 or Pecwa_2352 or Pecwa_3642 | -